Pyrimidine degradation in Halotia branconii CENA392

Genome GCF_029953635.1 (Cyanobacteriota); 6 of 7 orthologous groups present.

- SsuD, Pyrimidine monooxygenase RutA (COG2141; EC 1.14.99.46): QI031_RS11990 (WP_281485373.1, 365 aa), QI031_RS12010 (WP_281485377.1, 384 aa), QI031_RS19255 (WP_281481263.1, 342 aa)
- PncA, Ureidoacrylate amidohydrolase (COG1335; EC 3.5.1.110): QI031_RS02955 (WP_281483735.1, 264 aa), QI031_RS17095 (WP_281480862.1, 343 aa)
- RidA, Enamine deaminase RidA (COG0251; EC 3.5.99.10): QI031_RS18690 (WP_281481160.1, 129 aa), QI031_RS20615 (WP_281481521.1, 138 aa), QI031_RS29570 (WP_281483105.1, 114 aa)
- NfnB, Malonic semialdehyde reductase (COG0778; EC 1.1.1.298): QI031_RS09020 (WP_281484845.1, 370 aa), QI031_RS14415 (WP_281485800.1, 510 aa), QI031_RS16045 (WP_281480664.1, 220 aa), QI031_RS19455 (WP_281481301.1, 248 aa)
- YdfG, 3-hydroxy acid dehydrogenase (COG4221; 1.1.1.298;EC 1.1.1.381): QI031_RS04890 (WP_281484086.1, 275 aa), QI031_RS08540 (WP_281484759.1, 241 aa), QI031_RS16935 (WP_281480834.1, 257 aa), QI031_RS20465 (WP_281481492.1, 247 aa)
- RutF, NADH-flavin reductase (COG1853; EC 1.5.1.42): QI031_RS12210 (WP_281485406.1, 572 aa), QI031_RS12215 (WP_281485407.1, 570 aa), QI031_RS12605 (WP_281485482.1, 577 aa), QI031_RS12615 (WP_281485484.1, 578 aa), QI031_RS18865 (WP_281481193.1, 570 aa), QI031_RS18870 (WP_281481194.1, 574 aa), QI031_RS21500 (WP_281481666.1, 205 aa)
Not found in this genome: UraA (COG2233)
